Glycogen biosynthesis in Trichoderma longibrachiatum ATCC 18648

Class: Glycan biosynthesis. Proteins placed by automatic annotation (unreviewed entries).

Member: glycogen(starch) synthase (EC 2.4.1.11). Genes: M440DRAFT_1393497 (A0A2T4BYL9)
  [(1->4)-alpha-D-glucosyl](n) + UDP-alpha-D-glucose = [(1->4)-alpha-D-glucosyl](n+1) + UDP + H(+) [RHEA:18549]
Other members. Genes: M440DRAFT_1338291 (A0A2T4BXQ2)
